L-alanine degradation via transaminase pathway in Drosophila albomicans

Class: Amino-acid degradation. Proteins placed by automatic annotation (unreviewed entries).

Sub-pathway: pyruvate from L-alanine
Step 1 of 1: alanine transaminase (EC 2.6.1.2). Genes: LOC117577694 (A0A6P8XY95)
  L-alanine + 2-oxoglutarate = pyruvate + L-glutamate [RHEA:19453]
